Biotin biosynthesis in Candidatus Tokpelaia hoelldoblerii

Genome GCA_002005325.1 (Alphaproteobacteria); 3 of 8 orthologous groups present.

- UbiE, Ubiquinone/menaquinone biosynthesis C-methylase UbiE/MenG (COG2226): BHV28_01010 (AQS40827.1, 265 aa), BHV28_01570 (AQS40882.1, 251 aa), BHV28_14890 (AQS42170.1, 321 aa), BHV28_16310 (AQS42309.1, 199 aa)
- BioF, 7-keto-8-aminopelargonate synthetase (COG0156; EC 2.3.1.47): BHV28_03130 (AQS41029.1, 400 aa), BHV28_11900 (AQS41876.1, 425 aa)
  6-carboxyhexanoyl-[ACP] + L-alanine + H(+) = (8S)-8-amino-7-oxononanoate + holo-[ACP] + CO2
- BirA2, Biotin-protein ligase (COG0340; EC 6.3.4.15): BHV28_06310 (AQS41334.1, 265 aa)
  biotin + L-lysyl-[protein] + ATP = N(6)-biotinyl-L-lysyl-[protein] + AMP + diphosphate + H(+)
Not found in this genome: CypX (COG2124), BioW (COG1424), BioA (COG0161), BioD (COG0132), BioB (COG0502)
